Pentose phosphate pathway in Climacteris rufus

Class: Carbohydrate degradation. Proteins placed by automatic annotation (unreviewed entries).

Sub-pathway: D-glyceraldehyde 3-phosphate and beta-D-fructose 6-phosphate from D-ribose 5-phosphate and D-xylulose 5-phosphate (non-oxidative stage)
Step 2 of 3: transaldolase (EC 2.2.1.2). Genes: Taldo1 (CLIRUF_R08292, A0A7K6QZ93)
  D-sedoheptulose 7-phosphate + D-glyceraldehyde 3-phosphate = D-erythrose 4-phosphate + beta-D-fructose 6-phosphate [RHEA:17053]

Sub-pathway: D-ribulose 5-phosphate from D-glucose 6-phosphate (oxidative stage)
Step 3 of 3: phosphogluconate dehydrogenase (NADP(+)-dependent, decarboxylating) (EC 1.1.1.44). Genes: Pgd (CLIRUF_R05407, A0A7K6R072)
  6-phospho-D-gluconate + NADP(+) = D-ribulose 5-phosphate + CO2 + NADPH [RHEA:10116]

Not placed at a step:
Other members. Genes: Rpia (CLIRUF_R02469, A0A7K6QI61), H6pd (CLIRUF_R03378, A0A7K6R4E5)
